Organism: Vigna angularis
Source: PlantRegMap
Method: promoter motif matches that lie in conserved elements or pass the FunTFBS conservation filter

Targets with a functional binding site (FunTFBS) (481):
Vang0164s00290, Vang01g11910, Vang01g19150, Vang0204s00380, Vang0029ss00210, Vang0562s00070, Vang01g03200, Vang05g02350, Vang11g06650, Vang06g08080, Vang03g16850, Vang10g04070, Vang11g01690, Vang0039ss00190, Vang03g01320, Vang02g14750, Vang05g00420, Vang05g02020, Vang0010ss01200, Vang10g05520, Vang07g02200, Vang0058ss00520, Vang0069ss00230, Vang01g11270, Vang0065ss00260,
Vang0754s00020, Vang06g05170, Vang03g07080, Vang06g26000, Vang0064ss00680, Vang04g10890, Vang03g02860, Vang11g15740, Vang0010ss00980, Vang05g09150, Vang0013ss00820, Vang11g02460, Vang01g18840, Vang0022ss03610, Vang0109s00590, Vang0184s00250, Vang06g01350, Vang0058ss00490, Vang06g16440, Vang05g09730, Vang06g24790, Vang01g08160, Vang01g11170, Vang06g12870, Vang0011ss00310,
Vang0615s00090, Vang07g02860, Vang03g16490, Vang11g02660, Vang09g04410, Vang03g10850, Vang06g14680, Vang06g13950, Vang05g09230, Vang09g05420, Vang09g01890, Vang0250s00090, Vang0021ss00120, Vang0578s00100, Vang05g10770, Vang04g06260, Vang02g11610, Vang04g03430, Vang04g12600, Vang11g04670, Vang07g07880, Vang0052ss00220, Vang0017s00520, Vang05g10640, Vang06g25810,
Vang10g04930, Vang01g16630, Vang0029ss00290, Vang0032ss02200, Vang02g03050, Vang04g12810, Vang11g18770, Vang07g07550, Vang08g05030, Vang0858s00010, Vang0041s00620, Vang0045ss00800, Vang04g08090, Vang11g04850, Vang11g03340, Vang0733s00020, Vang03g07320, Vang0069ss01420, Vang04g08800, Vang0022ss03680, Vang0010ss01040, Vang0004ss00970, Vang0002ss02090, Vang01g09840, Vang0005s01100,
Vang06g10190, Vang11g02250, Vang04g05180, Vang01g19200, Vang0925s00020, Vang0032ss02030, Vang0605s00020, Vang01g07670, Vang02g05280, Vang04g01660, Vang02g14330, Vang0197s00200, Vang0203s00300, Vang05g01870, Vang06g03200, Vang02g10260, Vang01g17850, Vang0729s00030, Vang06g08700, Vang07g04840, Vang0084s00070, Vang01g14140, Vang0229s00360, Vang05g00520, Vang06g06790,
Vang04g08690, Vang0069ss00630, Vang0017s00950, Vang06g18370, Vang06g18120, Vang0039ss00070, Vang0071ss01020, Vang06g18700, Vang0057s00600, Vang0145s00260, Vang0996s00010, Vang11g17260, Vang0857s00050, Vang01g06200, Vang04g04120, Vang08g06700, Vang0112s00200, Vang0847s00030, Vang10g03750, Vang02g11170, Vang0332s00110, Vang0084s00250, Vang0029ss00830, Vang06g18070, Vang03g02160,
Vang0197s00210, Vang06g14780, Vang11g02830, Vang07g03930, Vang10g04530, Vang10g00240, Vang0332s00150, Vang0004ss00930, Vang06g01500, Vang01g07300, Vang0022ss03140, Vang0176s00290, Vang11g16780, Vang04g05810, Vang0039ss01680, Vang06g03280, Vang06g05570, Vang04g00220, Vang0256s00130, Vang07g04710, Vang01g00560, Vang0987s00050, Vang0276s00280, Vang0309s00330, Vang03g18100,
Vang01g08100, Vang0010ss00290, Vang05g07550, Vang06g20040, Vang0038s00130, Vang11g00580, Vang0057ss00750, Vang09g04620, Vang0655s00030, Vang11g04590, Vang09g03640, Vang05g05300, Vang10g01780, Vang1049s00010, Vang04g08850, Vang0374s00150, Vang06g07960, Vang05g10220, Vang08g04640, Vang0005s01920, Vang0759s00020, Vang04g11550, Vang0016ss00070, Vang04g14040, Vang0057ss01800,
Vang03g18090, Vang0027ss00180, Vang03g03960, Vang05g03660, Vang04g00880, Vang04g03580, Vang1188s00010, Vang05g03040, Vang04g09270, Vang02g08350, Vang07g00200, Vang0004ss00050, Vang01g18860, Vang0229s00170, Vang01g10480, Vang0045ss01720, Vang02g04940, Vang03g15340, Vang01g13760, Vang06g14690, Vang01g05210, Vang06g25340, Vang0022ss02560, Vang02g04550, Vang0790s00030,
Vang04g05840, Vang0326s00060, Vang07g08170, Vang05g06750, Vang05g05240, Vang04g00840, Vang11g17820, Vang05g06040, Vang09g03950, Vang11g16720, Vang04g12730, Vang0655s00060, Vang0197s00150, Vang08g00450, Vang11g12740, Vang0607s00080, Vang0002ss00890, Vang0216s00180, Vang04g16790, Vang0045ss00700, Vang02g15770, Vang06g15980, Vang0041ss00200, Vang0002ss01470, Vang0064ss00460,
Vang07g00230, Vang0346s00130, Vang0197s00230, Vang03g05570, Vang05g01270, Vang11g08960, Vang0013ss00920, Vang0309s00230, Vang06g06880, Vang06g07920, Vang01g17900, Vang09g01090, Vang05g05350, Vang11g08240, Vang0057ss01060, Vang0002ss02100, Vang03g06930, Vang10g04570, Vang0027ss00840, Vang04g14800, Vang06g14580, Vang05g03200, Vang0057ss00630, Vang0172s00080, Vang07g07720,
Vang11g13890, Vang01g02660, Vang0197s00140, Vang0064ss00280, Vang11g09090, Vang01g06070, Vang0112s00090, Vang02g01880, Vang04g06300, Vang01g08030, Vang03g07350, Vang0030ss00300, Vang0069ss00300, Vang0021ss02790, Vang0370s00250, Vang06g04180, Vang0064ss00360, Vang0032ss00410, Vang0010ss01970, Vang05g07890, Vang08g05310, Vang0603s00040, Vang09g04990, Vang06g03870, Vang0733s00060,
Vang06g18260, Vang07g02800, Vang11g08270, Vang05g09300, Vang03g03000, Vang11g14370, Vang07g00710, Vang02g14470, Vang08g02270, Vang0010ss01280, Vang0052ss00410, Vang05g07130, Vang0022ss02640, Vang06g04140, Vang03g15540, Vang0010ss02660, Vang0109s00080, Vang01g09320, Vang0017s00920, Vang0364s00040, Vang06g00890, Vang0276s00230, Vang0057ss00230, Vang0010ss01780, Vang06g01200,
Vang0900s00020, Vang01g05980, Vang04g04360, Vang01g15630, Vang0010ss00150, Vang08g06380, Vang03g17750, Vang0002ss00630, Vang0200s00260, Vang02g08770, Vang06g05620, Vang0452s00100, Vang11g06850, Vang02g02660, Vang07g06380, Vang11g02700, Vang04g09330, Vang01g10920, Vang10g02260, Vang09g07480, Vang0002ss01700, Vang03g03630, Vang02g10400, Vang0145s00470, Vang06g18340,
Vang0045ss01500, Vang09g02740, Vang11g04200, Vang0347s00030, Vang11g17180, Vang06g05510, Vang04g08500, Vang02g12730, Vang02g09950, Vang0016ss00410, Vang06g25180, Vang04g16240, Vang10g02160, Vang0387s00070, Vang06g04130, Vang06g04310, Vang0110s00410, Vang06g06630, Vang06g22160, Vang01g10360, Vang09g06950, Vang11g07200, Vang06g21140, Vang06g10820, Vang09g00770,
Vang09g08640, Vang11g17480, Vang0492s00110, Vang06g06350, Vang10g01980, Vang06g08030, Vang02g10850, Vang0021ss01930, Vang05g03000, Vang0026ss00280, Vang0567s00110, Vang0112s00050, Vang0069ss01760, Vang0029ss00190, Vang06g22010, Vang04g05290, Vang0069ss00840, Vang06g08680, Vang0250s00080, Vang01g12670, Vang10g03680, Vang04g01350, Vang0013ss00710, Vang06g08560, Vang0002ss01100,
Vang11g09130, Vang04g04650, Vang0408s00200, Vang06g04830, Vang0010ss01800, Vang1303s00010, Vang02g11860, Vang11g02060, Vang03g13770, Vang03g06140, Vang0535s00070, Vang0196s00200, Vang05g02560, Vang07g02030, Vang09g01060, Vang04g13140, Vang05g09390, Vang04g15290, Vang0171s00180, Vang02g15300, Vang06g07310, Vang05g06780, Vang04g11250, Vang0045ss01510, Vang02g15760,
Vang0259s00110, Vang06g09100, Vang01g08660, Vang03g14100, Vang05g02510, Vang0658s00060, Vang0238s00210, Vang0022ss03280, Vang06g18140, Vang10g05300, Vang11g05710, Vang0013ss00450, Vang06g18680, Vang0954s00010, Vang08g03810, Vang0197s00220, Vang02g08920, Vang0051s00250, Vang0171s00260, Vang11g04250, Vang04g05430, Vang0148s00160, Vang0922s00020, Vang11g09060, Vang01g15840,
Vang0039ss01090, Vang11g02540, Vang09g03560, Vang0013ss00840, Vang11g05020, Vang06g07580, Vang09g02760, Vang03g14390, Vang06g05920, Vang06g10020, Vang06g09870, Vang01g17980, Vang02g01060, Vang0069ss02220, Vang0082s00400, Vang04g00800, Vang1262s00010, Vang0005s00930, Vang11g16480, Vang10g01290, Vang0999s00010, Vang11g16960, Vang0349s00140, Vang04g01760, Vang0010ss00700,
Vang01g08730, Vang0064ss00540, Vang04g07950, Vang0110s00460, Vang1102s00020, Vang11g07450

Targets with a motif in a conserved element (891):
Vang0711s00030, Vang09g05350, Vang02g02350, Vang02g09840, Vang04g02860, Vang11g09000, Vang0039ss01490, Vang05g08720, Vang0057ss00340, Vang0349s00010, Vang01g16440, Vang05g03110, Vang03g03800, Vang02g08700, Vang0065ss00310, Vang04g12750, Vang07g01160, Vang05g07990, Vang0010ss02770, Vang06g05080, Vang05g02780, Vang0548s00050, Vang10g00460, Vang0069ss01180, Vang04g14000,
Vang0570s00090, Vang05g03260, Vang0027ss00740, Vang11g05660, Vang05g00930, Vang04g02340, Vang10g01760, Vang0076s00030, Vang01g02220, Vang0065s00450, Vang0460s00060, Vang07g02080, Vang1100s00030, Vang07g04120, Vang0010ss01220, Vang0021ss00110, Vang11g03360, Vang11g06590, Vang01g04240, Vang0145s00580, Vang0032ss01860, Vang0172s00560, Vang08g00910, Vang11g09010, Vang0319s00050,
Vang0915s00020, Vang0004ss00490, Vang0076s00600, Vang01g07340, Vang02g00450, Vang05g02640, Vang0164s00030, Vang10g03370, Vang0002ss00310, Vang04g05910, Vang01g18910, Vang07g01840, Vang0010ss00610, Vang01g12530, Vang0002ss02280, Vang0057ss01360, Vang07g05710, Vang04g09900, Vang04g10470, Vang03g12890, Vang0017s00120, Vang04g08350, Vang08g04610, Vang0052ss00100, Vang11g06130,
Vang08g05950, Vang0370s00060, Vang0172s00350, Vang09g02470, Vang0084s00360, Vang03g01440, Vang05g05420, Vang06g03940, Vang0033ss01410, Vang0372s00010, Vang02g15620, Vang0197s00240, Vang07g00680, Vang0057ss01690, Vang01g19120, Vang0082s00500, Vang0648s00060, Vang06g12990, Vang11g02820, Vang0807s00010, Vang02g11510, Vang0114s00530, Vang08g05380, Vang07g01030, Vang0069ss02030,
Vang04g17180, Vang06g17590, Vang02g03440, Vang0021ss01100, Vang10g02350, Vang05g03220, Vang04g15520, Vang05g03290, Vang0057ss00060, Vang09g00780, Vang02g14770, Vang06g06490, Vang0069ss01110, Vang0184s00470, Vang02g02970, Vang11g04150, Vang04g15090, Vang03g05180, Vang06g02000, Vang0039ss01000, Vang06g17730, Vang0011ss00200, Vang02g06430, Vang0335s00140, Vang07g01550,
Vang05g07780, Vang11g11220, Vang01g00510, Vang03g09390, Vang04g09560, Vang0263s00070, Vang01g08370, Vang0045ss01590, Vang06g07520, Vang0027ss00700, Vang09g07080, Vang06g06590, Vang11g08500, Vang02g08460, Vang07g05780, Vang08g04690, Vang11g16870, Vang02g07910, Vang01g08280, Vang08g04650, Vang06g13640, Vang0326s00170, Vang10g03720, Vang03g05220, Vang03g00740,
Vang1163s00010, Vang11g10290, Vang11g09560, Vang11g11350, Vang0308s00250, Vang04g12790, Vang03g12740, Vang10g06270, Vang02g15610, Vang0293s00110, Vang0013ss00130, Vang06g18630, Vang06g11680, Vang02g06850, Vang0021ss02550, Vang03g05550, Vang11g03870, Vang0847s00020, Vang0010ss02860, Vang05g07260, Vang02g04110, Vang03g05850, Vang05g07290, Vang0041ss00480, Vang03g03940,
Vang10g00890, Vang1019s00020, Vang0589s00030, Vang0678s00050, Vang09g02460, Vang05g00480, Vang11g18980, Vang0017s01090, Vang02g04820, Vang0776s00010, Vang0057ss01490, Vang11g14110, Vang03g11880, Vang06g14330, Vang08g00460, Vang0620s00010, Vang06g08790, Vang0033ss01720, Vang09g00520, Vang03g02830, Vang07g05540, Vang06g24430, Vang0254s00110, Vang06g19910, Vang11g14140,
Vang05g06020, Vang07g03260, Vang0017s00130, Vang0900s00010, Vang0032ss00700, Vang01g08570, Vang03g08680, Vang07g06870, Vang0803s00020, Vang0110s00260, Vang05g02670, Vang06g21190, Vang0030ss00180, Vang0033ss00860, Vang0069ss00820, Vang07g03230, Vang06g00750, Vang0051s00160, Vang01g09760, Vang0017s00100, Vang0057ss00950, Vang0032ss01360, Vang0367s00010, Vang0126s00310, Vang11g02810,
Vang11g10310, Vang09g03030, Vang06g15010, Vang0002ss01160, Vang05g05050, Vang0174s00320, Vang0228s00210, Vang06g06950, Vang05g06000, Vang05g04260, Vang11g17520, Vang0032ss02040, Vang02g08370, Vang0053ss00020, Vang0263s00050, Vang0750s00040, Vang06g14210, Vang0045ss01660, Vang03g04840, Vang04g07930, Vang0057s00380, Vang0174s00310, Vang07g04540, Vang05g07330, Vang0648s00030,
Vang05g00940, Vang01g13530, Vang02g15390, Vang06g24010, Vang06g00810, Vang01g05160, Vang0071ss00840, Vang0022ss00090, Vang02g14990, Vang10g02330, Vang11g12760, Vang02g15410, Vang06g18030, Vang06g18790, Vang0022ss03660, Vang02g14550, Vang0065s00570, Vang08g00020, Vang0041ss00180, Vang02g11570, Vang11g11630, Vang0268s00410, Vang0164s00150, Vang04g02950, Vang07g08580,
Vang01g12820, Vang05g04090, Vang05g02490, Vang06g13440, Vang11g06480, Vang10g05020, Vang03g09240, Vang11g15450, Vang03g15280, Vang0070s00260, Vang06g10010, Vang09g01530, Vang0039ss00440, Vang03g12600, Vang05g05810, Vang0326s00160, Vang0172s00590, Vang04g14710, Vang09g02160, Vang10g00430, Vang08g05450, Vang04g05960, Vang10g02040, Vang06g16040, Vang05g03550,
Vang0041ss00650, Vang11g15880, Vang05g03830, Vang0005s01350, Vang06g06230, Vang0126s00060, Vang0295s00150, Vang11g13100, Vang0057ss01180, Vang06g24800, Vang02g13500, Vang09g05700, Vang07g01720, Vang0156s00220, Vang02g02430, Vang07g04850, Vang06g23670, Vang02g04240, Vang0204s00290, Vang07g01540, Vang0057ss02230, Vang06g01270, Vang0645s00010, Vang07g05480, Vang02g07780,
Vang04g09350, Vang02g13160, Vang03g07410, Vang04g02220, Vang0057s00280, Vang04g05970, Vang0010ss02050, Vang06g24720, Vang11g16460, Vang04g05450, Vang04g01840, Vang06g01580, Vang03g00960, Vang04g07360, Vang03g07740, Vang04g13720, Vang0002ss00250, Vang05g10380, Vang06g21600, Vang0538s00050, Vang09g03120, Vang0039ss01510, Vang0361s00250, Vang0575s00040, Vang01g02540,
Vang07g07450, Vang02g08680, Vang03g10620, Vang0065ss00150, Vang0069ss01740, Vang0337s00240, Vang0065s00250, Vang0002ss01120, Vang0021ss02400, Vang0134s00310, Vang02g14150, Vang03g08580, Vang0004ss00580, Vang0776s00060, Vang01g03310, Vang04g16560, Vang06g08450, Vang0022ss04250, Vang11g18260, Vang0010ss02560, Vang03g10170, Vang0005s00540, Vang0039ss01670, Vang07g02810, Vang04g17810,
Vang08g06790, Vang04g05760, Vang01g00050, Vang0156s00450, Vang04g12150, Vang0217s00050, Vang0010ss00430, Vang0174s00270, Vang06g16470, Vang0923s00010, Vang03g12930, Vang0004ss00290, Vang0029ss00060, Vang07g03890, Vang05g00990, Vang0173s00150, Vang01g13500, Vang11g10670, Vang09g02490, Vang02g09000, Vang03g03750, Vang0885s00040, Vang10g04600, Vang11g01940, Vang02g08510,
Vang05g04680, Vang01g01060, Vang0045ss00010, Vang07g01400, Vang04g01850, Vang0041ss00280, Vang04g13580, Vang06g24230, Vang0159s00560, Vang0162s00240, Vang04g16220, Vang0057ss02290, Vang0176s00320, Vang0039ss00200, Vang0236s00070, Vang0698s00030, Vang04g08240, Vang04g10310, Vang0182s00300, Vang04g17950, Vang06g01160, Vang0045ss00670, Vang01g12650, Vang03g11330, Vang11g04260,
Vang01g13240, Vang03g07000, Vang01g06770, Vang10g00450, Vang05g02700, Vang0021ss01960, Vang0026ss00640, Vang11g10120, Vang0652s00070, Vang04g12300, Vang09g03070, Vang0052ss00380, Vang0254s00290, Vang07g08620, Vang04g01670, Vang08g05300, Vang03g15350, Vang0032ss02420, Vang09g08730, Vang11g01360, Vang02g00100, Vang01g17000, Vang11g08460, Vang09g03940, Vang04g06940,
Vang0190s00070, Vang0021ss00020, Vang0013ss00950, Vang08g04760, Vang0033ss00210, Vang03g02970, Vang09g03550, Vang0010ss00380, Vang06g18860, Vang0216s00250, Vang0071ss00730, Vang11g03600, Vang0126s00090, Vang11g04230, Vang0057ss01520, Vang0905s00020, Vang0705s00070, Vang0032ss02020, Vang0039ss00580, Vang09g04950, Vang05g03930, Vang0069ss00750, Vang0039ss01840, Vang04g11830, Vang10g06610,
Vang04g16860, Vang0039ss00730, Vang08g05410, Vang06g11830, Vang01g09160, Vang07g01200, Vang06g04710, Vang07g01900, Vang02g15500, Vang0557s00010, Vang02g10870, Vang09g03530, Vang0022ss01780, Vang06g21630, Vang0159s00160, Vang03g13330, Vang0016ss00360, Vang10g05370, Vang06g10600, Vang0041s00160, Vang01g17380, Vang03g02500, Vang03g03020, Vang0112s00380, Vang11g13230,
Vang02g11630, Vang11g14850, Vang0490s00190, Vang08g02800, Vang08g05960, Vang0022ss04500, Vang02g08720, Vang0930s00020, Vang03g07570, Vang11g03420, Vang05g03120, Vang0789s00080, Vang0196s00120, Vang0058ss00280, Vang10g02050, Vang03g06160, Vang04g14980, Vang0010ss00080, Vang0010ss02700, Vang0537s00070, Vang01g05660, Vang0032ss02060, Vang05g00120, Vang05g09740, Vang07g01520,
Vang1147s00020, Vang0322s00140, Vang0134s00360, Vang0057ss00010, Vang0064ss00260, Vang0041ss00680, Vang0300s00220, Vang0022ss04420, Vang06g12630, Vang0039ss00890, Vang0017s00280, Vang10g00960, Vang11g13060, Vang0198s00300, Vang0057ss01040, Vang0198s00190, Vang0162s00050, Vang09g00570, Vang06g13250, Vang06g14830, Vang05g05020, Vang08g05890, Vang0010ss00750, Vang06g00420, Vang06g13050,
Vang0076s00520, Vang05g05830, Vang11g12020, Vang07g04730, Vang0767s00010, Vang02g10420, Vang01g09410, Vang08g00400, Vang06g25110, Vang03g14450, Vang0340s00080, Vang0057ss02050, Vang06g12950, Vang11g10910, Vang03g10230, Vang06g09890, Vang03g04870, Vang09g00360, Vang0002ss01530, Vang01g18610, Vang0200s00340, Vang06g25690, Vang0030ss00320, Vang05g01000, Vang0364s00180,
Vang0571s00010, Vang0027ss00330, Vang05g02130, Vang08g03930, Vang0010ss01920, Vang11g12670, Vang02g00540, Vang0134s00150, Vang0367s00030, Vang11g02160, Vang06g25570, Vang0411s00080, Vang0029ss00180, Vang04g02290, Vang03g00510, Vang0032ss01770, Vang11g06680, Vang0065s00240, Vang1330s00010, Vang0057ss00730, Vang0057ss02220, Vang04g13370, Vang0291s00150, Vang05g07610, Vang06g22840,
Vang03g00200, Vang01g18730, Vang06g18880, Vang11g08310, Vang02g04770, Vang0387s00210, Vang05g09550, Vang0063ss00210, Vang03g17050, Vang0623s00180, Vang0022ss01940, Vang09g04810, Vang06g03180, Vang0730s00020, Vang08g06980, Vang0156s00170, Vang10g06570, Vang0528s00060, Vang09g07980, Vang02g05440, Vang01g10170, Vang0038s00490, Vang01g14470, Vang06g24880, Vang0260s00230,
Vang03g04740, Vang02g13400, Vang02g00010, Vang02g01620, Vang0032ss01190, Vang0172s00030, Vang07g04740, Vang0033ss00280, Vang01g15540, Vang02g10040, Vang0627s00090, Vang0164s00240, Vang01g03330, Vang03g08490, Vang0069ss00440, Vang01g11080, Vang0010ss00850, Vang0021ss01400, Vang10g01160, Vang0336s00030, Vang0669s00050, Vang04g00860, Vang0069ss00390, Vang04g06350, Vang10g00140,
Vang0071ss00150, Vang0090s00360, Vang11g03780, Vang06g08860, Vang0654s00040, Vang10g01270, Vang0069ss01940, Vang0471s00050, Vang03g05070, Vang01g15710, Vang04g05150, Vang11g00270, Vang01g16300, Vang0004ss00620, Vang03g09400, Vang0041ss00350, Vang04g02070, Vang07g01990, Vang0010ss01790, Vang06g16080, Vang09g06230, Vang0045ss01020, Vang0774s00050, Vang01g10660, Vang11g07820,
Vang0236s00390, Vang02g02010, Vang0304s00220, Vang09g05660, Vang0062ss00550, Vang04g03810, Vang06g23400, Vang04g13290, Vang05g05340, Vang0121s00710, Vang05g03460, Vang05g08570, Vang07g07200, Vang01g18220, Vang0032ss01760, Vang0408s00110, Vang05g05940, Vang0039ss01600, Vang03g09000, Vang05g05430, Vang0255s00240, Vang0145s00550, Vang03g16860, Vang02g12510, Vang07g03840,
Vang0071ss00590, Vang10g04490, Vang11g07330, Vang0032ss02550, Vang0022ss03930, Vang06g13780, Vang01g04980, Vang03g04660, Vang03g13680, Vang10g02650, Vang05g07020, Vang0272s00260, Vang04g06240, Vang07g04340, Vang04g16670, Vang03g02300, Vang06g09850, Vang02g10050, Vang0189s00140, Vang10g00600, Vang0958s00060, Vang04g16970, Vang04g01930, Vang0027ss00790, Vang0017s00060,
Vang11g15510, Vang05g02960, Vang06g14550, Vang0397s00070, Vang09g05380, Vang05g07860, Vang03g03950, Vang10g03320, Vang06g22770, Vang10g01910, Vang0057ss01200, Vang06g22560, Vang0045ss01810, Vang0022ss01260, Vang03g06680, Vang04g15320, Vang0263s00120, Vang0065s00360, Vang09g04480, Vang03g10720, Vang06g15700, Vang10g00500, Vang11g02030, Vang0623s00110, Vang02g10670,
Vang06g08510, Vang0022ss00740, Vang06g16650, Vang0337s00100, Vang02g09740, Vang0032ss02340, Vang04g04190, Vang0300s00250, Vang0155s00280, Vang03g00330, Vang06g17920, Vang0033ss01320, Vang02g11880, Vang06g03470, Vang0628s00010, Vang0206s00310, Vang01g17650, Vang0109s00400, Vang0920s00010, Vang10g01220, Vang0483s00150, Vang08g00320, Vang0045ss00950, Vang11g06620, Vang06g02310,
Vang05g03190, Vang0022ss01590, Vang08g05860, Vang05g06550, Vang0370s00100, Vang01g02320, Vang10g03400, Vang03g10810, Vang0051s00580, Vang0022ss01400, Vang0039ss00780, Vang04g15000, Vang0691s00050, Vang0076s00020, Vang07g07110, Vang06g19110, Vang0109s00010, Vang01g04340, Vang0364s00050, Vang0236s00290, Vang0039ss01770, Vang0145s00780, Vang0857s00020, Vang06g25140, Vang07g03500,
Vang0069ss00250, Vang0032ss02400, Vang11g06610, Vang0589s00090, Vang01g17620, Vang0041ss00240, Vang05g03440, Vang0057ss02010, Vang05g04310, Vang06g08660, Vang10g00910, Vang03g08610, Vang11g04740, Vang06g03220, Vang04g04420, Vang01g10550, Vang01g09190, Vang10g03640, Vang07g08460, Vang0045ss00900, Vang06g04010, Vang06g19390, Vang0002ss00320, Vang0002ss00290, Vang04g01060,
Vang02g05820, Vang0255s00110, Vang0053ss00300, Vang0002ss01550, Vang0934s00040, Vang1088s00010, Vang0291s00050, Vang06g14640, Vang0254s00100, Vang06g07330, Vang0300s00020, Vang03g02090, Vang04g16660, Vang06g06390, Vang0002ss00300, Vang06g10750, Vang0032ss01810, Vang0027ss00130, Vang03g05920, Vang06g19610, Vang06g09700, Vang04g16760, Vang11g02990, Vang0937s00020, Vang04g01730,
Vang0857s00080, Vang11g15410, Vang09g03470, Vang07g08340, Vang0032ss02160, Vang08g05750, Vang06g19020, Vang04g17690, Vang0013ss00580, Vang03g15970, Vang0051s00400, Vang0183s00100, Vang0021ss02180, Vang10g00060, Vang11g14420, Vang03g03360, Vang06g22260, Vang0010ss01120, Vang0069ss00730, Vang0032ss02500, Vang08g02520, Vang06g07290, Vang11g07140, Vang06g16670, Vang0029ss00270,
Vang0627s00080, Vang01g06000, Vang01g17560, Vang05g10560, Vang0041s00130, Vang0032ss01940, Vang08g02840, Vang0004ss00670, Vang04g00930, Vang11g05820, Vang06g22030, Vang11g15110, Vang06g15510, Vang06g16410, Vang06g25440, Vang11g17330

Regulon: Vang03g06550 targets
